TRNA-queuosine biosynthesis in Rhizobium sophorae

Class: tRNA modification. Proteins placed by automatic annotation (unreviewed entries).

Member: preQ1 synthase (EC 1.7.1.13). Genes: queF (G9X64_35920, A0A7Y3SEN0)
  7-aminomethyl-7-carbaguanine + 2 NADP(+) = 7-cyano-7-carbaguanine + 2 NADPH + 3 H(+) [RHEA:13409]
Member: tRNA-guanosine(34) preQ1 transglycosylase (EC 2.4.2.29). Genes: tgt (G9X64_03880, A0A7Y3S252)
  7-aminomethyl-7-carbaguanine + guanosine(34) in tRNA = 7-aminomethyl-7-carbaguanosine(34) in tRNA + guanine [RHEA:24104]
Member: S-adenosylmethionine:tRNA ribosyltransferase-isomerase (EC 2.4.99.17). Genes: queA (G9X64_03885, A0A7Y3WCS8)
  7-aminomethyl-7-carbaguanosine(34) in tRNA + S-adenosyl-L-methionine = epoxyqueuosine(34) in tRNA + adenine + L-methionine + 2 H(+) [RHEA:32155]
